L-tryptophan degradation via kynurenine pathway in Antarcticimicrobium luteum

Class: Amino-acid degradation. Proteins placed by automatic annotation (unreviewed entries).

Sub-pathway: L-kynurenine from L-tryptophan
Step 1 of 2: tryptophan 2,3-dioxygenase (EC 1.13.11.11). Genes: kynA (E1832_11235, A0A4R5V6L2)
  L-tryptophan + O2 = N-formyl-L-kynurenine [RHEA:24536]
